A KEGG organism pathway
Organism: Occallatibacter riparius (Prokaryotes > Bacteria > Acidobacteriota > Occallatibacter)
The steps and any description are KEGG's general ones. This genome's genes are matched to them by orthology.
Only part of this genome's gene assignments is listed here.

## Reactions
1-Phosphatidyl-D-myo-inositol => Inositol 1-phosphate. 1-Phosphatidyl-D-myo-inositol + H2O <=> Inositol 1-phosphate + 1,2-Diacyl-sn-glycerol (R03332, EC 3.1.4.3). Catalysed by phospholipase C: MOP44_16830, MOP44_24980.
Glycerone phosphate => D-Glyceraldehyde 3-phosphate. D-Glyceraldehyde 3-phosphate <=> Glycerone phosphate (R01015, EC 5.3.1.1). Catalysed by triosephosphate isomerase (TIM): tpiA (MOP44_19150).
D-Glucose 6-phosphate <=> 1D-myo-Inositol 3-phosphate (R07324, EC 5.5.1.4). Catalysed by myo-inositol-1-phosphate synthase: MOP44_17855.

This pathway is Inositol phosphate metabolism - Occallatibacter riparius.
KEGG pathway orp00562
Class: Metabolism > Carbohydrate metabolism
